UMP biosynthesis via salvage pathway in Sphaerotilus natans subsp. natans DSM 6575

Class: Pyrimidine metabolism. Proteins placed by automatic annotation (unreviewed entries).

Sub-pathway: UMP from uracil
Step 1 of 1: uracil phosphoribosyltransferase (EC 2.4.2.9). Genes: upp (X805_21180, A0A059KLF3)
  UMP + diphosphate = 5-phospho-alpha-D-ribose 1-diphosphate + uracil [RHEA:13017]
